# Arginine and proline metabolism - Streptococcus salivarius CCHSS3
KEGG pathway ssr00330
Organism: Streptococcus salivarius CCHSS3 (Prokaryotes > Bacteria > Bacilli > Streptococcus)
The steps and any description are KEGG's general ones. This genome's genes are matched to them by orthology.
Class: Metabolism > Amino acid metabolism

Proline biosynthesis, glutamate => proline (module M00015, complete in this genome):
1) L-Glutamate => L-Glutamyl 5-phosphate. ATP + L-Glutamate <=> ADP + L-Glutamyl 5-phosphate (R00239, EC 2.7.2.11). Catalysed by glutamate 5-kinase: proB (SALIVB_1819).
2) L-Glutamyl 5-phosphate => L-Glutamate 5-semialdehyde. L-Glutamate 5-semialdehyde + Orthophosphate + NADP+ <=> L-Glutamyl 5-phosphate + NADPH + H+ (R03313, EC 1.2.1.41). Catalysed by glutamate-5-semialdehyde dehydrogenase: proA (SALIVB_1818).
3) L-Glutamate 5-semialdehyde <=> (S)-1-Pyrroline-5-carboxylate. L-Glutamate 5-semialdehyde <=> (S)-1-Pyrroline-5-carboxylate + H2O (R03314). Non-enzymatic.
4) (S)-1-Pyrroline-5-carboxylate <=> L-Proline. L-Proline + NADP+ <=> (S)-1-Pyrroline-5-carboxylate + NADPH + H+ (R01251, EC 1.5.1.2). Catalysed by pyrroline-5-carboxylate reductase: proC (SALIVB_1989).

Further reactions:
* (S)-1-Pyrroline-5-carboxylate <=> L-Proline. L-Proline + NAD+ <=> (S)-1-Pyrroline-5-carboxylate + NADH + H+ (R01248, EC 1.5.1.2). Catalysed by pyrroline-5-carboxylate reductase: proC.
* 4-Guanidinobutanamide => 4-Guanidinobutanoate. 4-Guanidinobutanamide + H2O <=> 4-Guanidinobutanoate + Ammonia (R03180, EC 3.5.1.4). Catalysed by amidase: nylA (SALIVB_1013).
* L-1-Pyrroline-3-hydroxy-5-carboxylate => Hydroxyproline. Hydroxyproline + NAD+ <=> L-1-Pyrroline-3-hydroxy-5-carboxylate + NADH + H+ (R03291, EC 1.5.1.2). Catalysed by pyrroline-5-carboxylate reductase: proC.
* L-1-Pyrroline-3-hydroxy-5-carboxylate => Hydroxyproline. Hydroxyproline + NADP+ <=> L-1-Pyrroline-3-hydroxy-5-carboxylate + NADPH + H+ (R03293, EC 1.5.1.2). Catalysed by pyrroline-5-carboxylate reductase: proC.

Modules complete in this genome:
* Proline biosynthesis, glutamate => proline (M00015)
